Pathway: Integrated stress response (ISR) signaling pathway - Clostridium carboxidivorans
KEGG pathway cck04156
Organism: Clostridium carboxidivorans (Prokaryotes > Bacteria > Clostridia > Clostridium)
The steps and any description are KEGG's general ones. This genome's genes are matched to them by orthology.
Class: Cellular Processes > Cell growth and death

Genes:
  Ccar_02730: chaperone protein HtpG [K04079]
  Ccar_04300: tRNA-Met [K14230]
  Ccar_10955: tRNA-Met [K14230]
  Ccar_20095: tRNA-Met [K14230]
  Ccar_20100: tRNA-Met [K14230]
  Ccar_20790: tRNA-Met [K14230]
  dnaK (Ccar_23600): molecular chaperone DnaK [K04043]
  groEL (Ccar_18585): molecular chaperone GroEL [K04077; EC 5.6.1.7]
